MapMan bin: Protein homeostasis > ubiquitin-proteasome system > ubiquitin-fold protein conjugation > ubiquitin conjugation (ubiquitylation) > ubiquitin-ligase E3 activities > RING-domain E3 ligase activities > RING-H2-class ligase activities > BTL-subclass ligase
Species: Medicago truncatula
Database: MapMan bin assignment (PLAZA 5.0)
Identifier: 19.2.2.1.4.3.3.2
Parent bin: Protein homeostasis > ubiquitin-proteasome system > ubiquitin-fold protein conjugation > ubiquitin conjugation (ubiquitylation) > ubiquitin-ligase E3 activities > RING-domain E3 ligase activities > RING-H2-class ligase activities

Genes assigned to this bin (11):
Medtr3g083480, Medtr6g079660, Medtr5g080350, Medtr1g114620, Medtr7g074170, Medtr1g051105, Medtr2g097620, Medtr5g088720, Medtr4g064570, Medtr3g068005, Medtr1g114320
